Protein sumoylation in Semnornis frantzii

Class: Protein modification. Proteins placed by automatic annotation (unreviewed entries).

Other members. Genes: Pias4 (SEMFRA_R01557, A0A7L2I6J3)
